Purine metabolism - Geminocystis sp. NIES-3708
KEGG pathway gee00230
Organism: Geminocystis sp. NIES-3708 (Prokaryotes > Bacteria > Cyanobacteriota > Geminocystis)
Derived from the reference map by orthology, which does not show that the pathway is active here.
Class: Metabolism > Nucleotide metabolism

## De novo purine biosynthesis, PRPP + glutamine => IMP (module M00048, complete in this genome)
(1) 5-Phospho-alpha-D-ribose 1-diphosphate + L-Glutamine => 5-Phosphoribosylamine. 5-Phosphoribosylamine + Diphosphate + L-Glutamate <=> L-Glutamine + 5-Phospho-alpha-D-ribose 1-diphosphate + H2O (R01072, EC 2.4.2.14). Catalysed by amidophosphoribosyltransferase: GM3708_2732.
(2) 5-Phosphoribosylamine => 5'-Phosphoribosylglycinamide. ATP + 5-Phosphoribosylamine + Glycine <=> ADP + Orthophosphate + 5'-Phosphoribosylglycinamide (R04144, EC 6.3.4.13). Catalysed by phosphoribosylamine---glycine ligase: GM3708_634.
(3) 5'-Phosphoribosylglycinamide => 5'-Phosphoribosyl-N-formylglycinamide. 10-Formyltetrahydrofolate + 5'-Phosphoribosylglycinamide <=> Tetrahydrofolate + 5'-Phosphoribosyl-N-formylglycinamide (R04325, EC 2.1.2.2). Catalysed by phosphoribosylglycinamide formyltransferase 1: GM3708_3223.
(4) 5'-Phosphoribosyl-N-formylglycinamide => 2-(Formamido)-N1-(5'-phosphoribosyl)acetamidine. ATP + 5'-Phosphoribosyl-N-formylglycinamide + L-Glutamine + H2O <=> ADP + Orthophosphate + 2-(Formamido)-N1-(5'-phosphoribosyl)acetamidine + L-Glutamate (R04463, EC 6.3.5.3). Catalysed by phosphoribosylformylglycinamidine synthase subunit PurS: GM3708_1959; phosphoribosylformylglycinamidine synthase subunit PurQ / glutaminase: GM3708_1960; phosphoribosylformylglycinamidine synthase subunit PurL: GM3708_1701.
(5) 2-(Formamido)-N1-(5'-phosphoribosyl)acetamidine => Aminoimidazole ribotide. ATP + 2-(Formamido)-N1-(5'-phosphoribosyl)acetamidine <=> ADP + Orthophosphate + Aminoimidazole ribotide (R04208, EC 6.3.3.1). Catalysed by phosphoribosylformylglycinamidine cyclo-ligase: GM3708_2339.
(6) Aminoimidazole ribotide => 5-Carboxyamino-1-(5-phospho-D-ribosyl)imidazole. ATP + Aminoimidazole ribotide + HCO3- <=> ADP + Orthophosphate + 5-Carboxyamino-1-(5-phospho-D-ribosyl)imidazole (R07404, EC 6.3.4.18). Catalysed by 5-(carboxyamino)imidazole ribonucleotide synthase: GM3708_955.
(7) 5-Carboxyamino-1-(5-phospho-D-ribosyl)imidazole <=> 1-(5-Phospho-D-ribosyl)-5-amino-4-imidazolecarboxylate (R07405, EC 5.4.99.18). Catalysed by 5-(carboxyamino)imidazole ribonucleotide mutase: GM3708_3371.
(8) 1-(5-Phospho-D-ribosyl)-5-amino-4-imidazolecarboxylate <=> 1-(5'-Phosphoribosyl)-5-amino-4-(N-succinocarboxamide)-imidazole. ATP + 1-(5-Phospho-D-ribosyl)-5-amino-4-imidazolecarboxylate + L-Aspartate <=> ADP + Orthophosphate + 1-(5'-Phosphoribosyl)-5-amino-4-(N-succinocarboxamide)-imidazole (R04591, EC 6.3.2.6). Catalysed by phosphoribosylaminoimidazole-succinocarboxamide synthase: GM3708_2594.
(9) 1-(5'-Phosphoribosyl)-5-amino-4-(N-succinocarboxamide)-imidazole <=> 1-(5'-Phosphoribosyl)-5-amino-4-imidazolecarboxamide. 1-(5'-Phosphoribosyl)-5-amino-4-(N-succinocarboxamide)-imidazole <=> Fumarate + 1-(5'-Phosphoribosyl)-5-amino-4-imidazolecarboxamide (R04559, EC 4.3.2.2). Catalysed by adenylosuccinate lyase: GM3708_3441.
(10) 1-(5'-Phosphoribosyl)-5-amino-4-imidazolecarboxamide => 1-(5'-Phosphoribosyl)-5-formamido-4-imidazolecarboxamide. 10-Formyltetrahydrofolate + 1-(5'-Phosphoribosyl)-5-amino-4-imidazolecarboxamide <=> Tetrahydrofolate + 1-(5'-Phosphoribosyl)-5-formamido-4-imidazolecarboxamide (R04560, EC 2.1.2.3). Catalysed by phosphoribosylaminoimidazolecarboxamide formyltransferase / IMP cyclohydrolase: GM3708_982.
(11) 1-(5'-Phosphoribosyl)-5-formamido-4-imidazolecarboxamide <=> IMP. IMP + H2O <=> 1-(5'-Phosphoribosyl)-5-formamido-4-imidazolecarboxamide (R01127, EC 3.5.4.10). Catalysed by phosphoribosylaminoimidazolecarboxamide formyltransferase / IMP cyclohydrolase: GM3708_982.

## Guanine ribonucleotide biosynthesis, IMP => GDP,GTP (module M00050, complete in this genome)
(1) IMP => Xanthosine 5'-phosphate. IMP + NAD+ + H2O <=> Xanthosine 5'-phosphate + NADH + H+ (R01130, EC 1.1.1.205). Catalysed by IMP dehydrogenase: GM3708_1627.
(2) Xanthosine 5'-phosphate => GMP. ATP + Xanthosine 5'-phosphate + Ammonia <=> AMP + Diphosphate + GMP (R01230, EC 6.3.5.2). Catalysed by GMP synthase (glutamine-hydrolysing): GM3708_770. Alternatively: ATP + Xanthosine 5'-phosphate + L-Glutamine + H2O <=> AMP + Diphosphate + GMP + L-Glutamate (R01231, EC 6.3.5.2). Catalysed by GMP synthase (glutamine-hydrolysing): GM3708_770.
(3) GMP <=> GDP. ATP + GMP <=> ADP + GDP (R00332, EC 2.7.4.8). Catalysed by guanylate kinase: GM3708_766.
(4) GDP <=> GTP. ATP + GDP <=> ADP + GTP (R00330, EC 2.7.4.6). Catalysed by nucleoside-diphosphate kinase: GM3708_3291.

## Adenine ribonucleotide biosynthesis, IMP => ADP,ATP (module M00049, complete in this genome)
(1) IMP => N6-(1,2-Dicarboxyethyl)-AMP. GTP + IMP + L-Aspartate <=> GDP + Orthophosphate + N6-(1,2-Dicarboxyethyl)-AMP (R01135, EC 6.3.4.4). Catalysed by adenylosuccinate synthase: GM3708_3108.
(2) N6-(1,2-Dicarboxyethyl)-AMP => AMP. N6-(1,2-Dicarboxyethyl)-AMP <=> Fumarate + AMP (R01083, EC 4.3.2.2). Catalysed by adenylosuccinate lyase: GM3708_3441.
(3) AMP <=> ADP. ATP + AMP <=> 2 ADP (R00127, EC 2.7.4.3). Catalysed by adenylate kinase: GM3708_1393, GM3708_735.
(4) ADP <=> ATP. ATP + NDP <=> ADP + Nucleoside triphosphate (R00331, EC 2.7.4.6). Catalysed by nucleoside-diphosphate kinase: GM3708_3291.

## Deoxyribonucleotide biosynthesis, ADP/GDP/CDP/UDP => dATP/dGTP/dCTP/dUTP (module M00053, complete in this genome)
(1) ADP => dADP. dADP + Thioredoxin disulfide + H2O <=> Thioredoxin + ADP (R02017, EC 1.17.4.1). Catalysed by ribonucleoside-diphosphate reductase alpha chain: GM3708_312; ribonucleoside-diphosphate reductase beta chain: GM3708_487.
(2) dADP <=> dATP. ATP + dADP <=> ADP + dATP (R01137, EC 2.7.4.6). Catalysed by nucleoside-diphosphate kinase: GM3708_3291.
(3) New starting compound: GDP => dGDP. dGDP + Thioredoxin disulfide + H2O <=> GDP + Thioredoxin (R02019, EC 1.17.4.1). Catalysed by ribonucleoside-diphosphate reductase alpha chain: GM3708_312; ribonucleoside-diphosphate reductase beta chain: GM3708_487.
(4) dGDP <=> dGTP. ATP + dGDP <=> ADP + dGTP (R01857, EC 2.7.4.6). Catalysed by nucleoside-diphosphate kinase: GM3708_3291.
(5) New starting compound: CDP => dCDP. dCDP + Thioredoxin disulfide + H2O <=> Thioredoxin + CDP (R02024, EC 1.17.4.1). Catalysed by ribonucleoside-diphosphate reductase alpha chain: GM3708_312; ribonucleoside-diphosphate reductase beta chain: GM3708_487.
(6) dCDP => dCTP. ATP + dCDP <=> ADP + dCTP (R02326, EC 2.7.4.6). Catalysed by nucleoside-diphosphate kinase: GM3708_3291.
(7) New starting compound: UDP => dUDP. dUDP + Thioredoxin disulfide + H2O <=> Thioredoxin + UDP (R02018, EC 1.17.4.1). Catalysed by ribonucleoside-diphosphate reductase alpha chain: GM3708_312; ribonucleoside-diphosphate reductase beta chain: GM3708_487.
(8) dUDP => dUTP. ATP + dUDP <=> ADP + dUTP (R02331, EC 2.7.4.6). Catalysed by nucleoside-diphosphate kinase: GM3708_3291.

## Adenine ribonucleotide degradation, AMP => Urate (module M00958, partly present)
(1) AMP => IMP. Reaction R00181. No gene is listed for this step.
(2) IMP => Inosine. IMP + H2O <=> Inosine + Orthophosphate (R01126, EC 3.1.3.5). Catalysed by 5'/3'-nucleotidase: GM3708_1821; 2',3'-cyclic-nucleotide 2'-phosphodiesterase / 3'-nucleotidase / 5'-nucleotidase: GM3708_2048.
(3) From the substrate of step 1: AMP => Adenosine. AMP + H2O <=> Adenosine + Orthophosphate (R00183, EC 3.1.3.5). Catalysed by 5'/3'-nucleotidase: GM3708_1821; 2',3'-cyclic-nucleotide 2'-phosphodiesterase / 3'-nucleotidase / 5'-nucleotidase: GM3708_2048.
(4) Adenosine => Inosine. Adenosine + H2O <=> Inosine + Ammonia (R01560, EC 3.5.4.4). Catalysed by purine-nucleoside/S-methyl-5'-thioadenosine phosphorylase / adenosine deaminase: GM3708_2817.
(5) Inosine <=> Hypoxanthine. Inosine + Orthophosphate <=> Hypoxanthine + alpha-D-Ribose 1-phosphate (R01863, EC 2.4.2.1). Catalysed by purine-nucleoside/S-methyl-5'-thioadenosine phosphorylase / adenosine deaminase: GM3708_2817.
(6) Hypoxanthine => Xanthine. Reaction R01768 or R01769. No gene is listed for this step.
(7) Xanthine => Urate. Reaction R02103 or R02107. No gene is listed for this step.

## Guanine ribonucleotide degradation, GMP => Urate (module M00959, partly present)
(1) GMP => Guanosine. GMP + H2O <=> Guanosine + Orthophosphate (R01227, EC 3.1.3.5). Catalysed by 5'/3'-nucleotidase: GM3708_1821; 2',3'-cyclic-nucleotide 2'-phosphodiesterase / 3'-nucleotidase / 5'-nucleotidase: GM3708_2048.
(2) Guanosine <=> Guanine. Guanosine + Orthophosphate <=> Guanine + alpha-D-Ribose 1-phosphate (R02147, EC 2.4.2.1). Catalysed by purine-nucleoside/S-methyl-5'-thioadenosine phosphorylase / adenosine deaminase: GM3708_2817.
(3) Guanine => Xanthine. Guanine + H2O <=> Xanthine + Ammonia (R01676, EC 3.5.4.3). Catalysed by guanine deaminase: GM3708_1437.
(4) Xanthine => Urate. Reaction R02103 or R02107. No gene is listed for this step.

## Further reactions
- D-Ribose 5-phosphate => 5-Phospho-alpha-D-ribose 1-diphosphate. ATP + D-Ribose 5-phosphate <=> AMP + 5-Phospho-alpha-D-ribose 1-diphosphate (R01049, EC 2.7.6.1). Catalysed by ribose-phosphate pyrophosphokinase: GM3708_2267, GM3708_1691.
- 1-(5'-Phosphoribosyl)-5-amino-4-imidazolecarboxamide <=> 5-Amino-4-imidazolecarboxyamide. 1-(5'-Phosphoribosyl)-5-amino-4-imidazolecarboxamide + Diphosphate <=> 5-Amino-4-imidazolecarboxyamide + 5-Phospho-alpha-D-ribose 1-diphosphate (R04378, EC 2.4.2.7). Catalysed by adenine phosphoribosyltransferase: GM3708_2046.
- dAMP <=> dADP. ATP + dAMP <=> ADP + dADP (R01547, EC 2.7.4.3). Catalysed by adenylate kinase: GM3708_1393, GM3708_735.
- dAMP <=> Deoxyadenosine. dAMP + H2O <=> Deoxyadenosine + Orthophosphate (R02088, EC 3.1.3.5). Catalysed by 5'/3'-nucleotidase: GM3708_1821; 2',3'-cyclic-nucleotide 2'-phosphodiesterase / 3'-nucleotidase / 5'-nucleotidase: GM3708_2048.
- AMP <=> Adenine. AMP + Diphosphate <=> Adenine + 5-Phospho-alpha-D-ribose 1-diphosphate (R00190, EC 2.4.2.7). Catalysed by adenine phosphoribosyltransferase: GM3708_2046.
- Adenosine <=> Adenine. Adenosine + Orthophosphate <=> Adenine + alpha-D-Ribose 1-phosphate (R01561, EC 2.4.2.1). Catalysed by purine-nucleoside/S-methyl-5'-thioadenosine phosphorylase / adenosine deaminase: GM3708_2817.
- Xanthosine 5'-phosphate => Xanthosine. Xanthosine 5'-phosphate + H2O <=> Xanthosine + Orthophosphate (R02719, EC 3.1.3.5). Catalysed by 5'/3'-nucleotidase: GM3708_1821; 2',3'-cyclic-nucleotide 2'-phosphodiesterase / 3'-nucleotidase / 5'-nucleotidase: GM3708_2048.
- Urea => HCO3- + Ammonia. Urea + 2 H2O <=> HCO3- + 2 Ammonia (R13420, EC 3.5.1.5). Catalysed by urease subunit alpha: GM3708_1073; urease subunit beta: GM3708_2900; urease subunit gamma: GM3708_2901.
- ADP => P1,P4-Bis(5'-adenosyl)tetraphosphate. ADP + ATP <=> Orthophosphate + P1,P4-Bis(5'-adenosyl)tetraphosphate (R00126, EC 2.7.7.53). Catalysed by sulfate adenylyltransferase (ADP) / ATP adenylyltransferase: GM3708_3253.
- ATP => 3',5'-Cyclic AMP. ATP <=> 3',5'-Cyclic AMP + Diphosphate (R00089, EC 4.6.1.1). Catalysed by adenylate cyclase: GM3708_580, GM3708_1575.
- dGTP => dGMP. dGTP + H2O <=> dGMP + Diphosphate (R01855, EC 3.6.1.-). Catalysed by XTP/dITP diphosphohydrolase: GM3708_1526.
- dGMP <=> Deoxyguanosine. dGMP + H2O <=> Deoxyguanosine + Orthophosphate (R01968, EC 3.1.3.5). Catalysed by 5'/3'-nucleotidase: GM3708_1821; 2',3'-cyclic-nucleotide 2'-phosphodiesterase / 3'-nucleotidase / 5'-nucleotidase: GM3708_2048.
- dGMP <=> dGDP. ATP + dGMP <=> ADP + dGDP (R02090, EC 2.7.4.8). Catalysed by guanylate kinase: GM3708_766.
- N6-Succino-2-amino-2'-deoxyadenylate => dZMP. N6-Succino-2-amino-2'-deoxyadenylate <=> dZMP + Fumarate (R12851, EC 4.3.2.2). Catalysed by adenylosuccinate lyase: GM3708_3441.
- dZMP => dZDP. dZMP + ATP <=> dZDP + ADP (R12852, EC 2.7.4.8). Catalysed by guanylate kinase: GM3708_766.
- dZDP => dZTP. dZDP + ATP <=> dZTP + ADP (R12853, EC 2.7.4.6). Catalysed by nucleoside-diphosphate kinase: GM3708_3291.
- dGTP => Deoxyguanosine. dGTP + H2O <=> Deoxyguanosine + Triphosphate (R01856, EC 3.1.5.1). Catalysed by dGTPase: GM3708_3545.
- GTP => Guanosine 3'-diphosphate 5'-triphosphate. ATP + GTP <=> AMP + Guanosine 3'-diphosphate 5'-triphosphate (R00429, EC 2.7.6.5). Catalysed by GTP diphosphokinase / guanosine-3',5'-bis(diphosphate) 3'-diphosphatase: GM3708_2687.
- Guanosine 3'-diphosphate 5'-triphosphate <=> Guanosine 3',5'-bis(diphosphate). Guanosine 3'-diphosphate 5'-triphosphate + H2O <=> Guanosine 3',5'-bis(diphosphate) + Orthophosphate (R03409, EC 3.6.1.11, 3.6.1.40). Catalysed by exopolyphosphatase / guanosine-5'-triphosphate,3'-diphosphate pyrophosphatase: GM3708_3007.
- Guanosine 3',5'-bis(diphosphate) <=> GDP. Guanosine 3',5'-bis(diphosphate) + H2O <=> GDP + Diphosphate (R00336, EC 3.1.7.2). Catalysed by GTP diphosphokinase / guanosine-3',5'-bis(diphosphate) 3'-diphosphatase: GM3708_2687.
- GTP => 3',5'-Cyclic GMP. GTP <=> 3',5'-Cyclic GMP + Diphosphate (R00434, EC 4.6.1.1). Catalysed by adenylate cyclase: GM3708_580, GM3708_1575.
- IDP <=> ITP. ATP + IDP <=> ADP + ITP (R00722, EC 2.7.4.6). Catalysed by nucleoside-diphosphate kinase: GM3708_3291.
- ITP => IMP. ITP + H2O <=> IMP + Diphosphate (R00720, EC 3.6.1.66). Catalysed by XTP/dITP diphosphohydrolase: GM3708_1526.
- ADP-ribose => D-Ribose 5-phosphate. ADP-ribose + H2O <=> AMP + D-Ribose 5-phosphate (R01054, EC 3.6.1.13, 3.6.1.-). Catalysed by ADP-ribose diphosphatase: GM3708_1246.
- alpha-D-Ribose 1-phosphate <=> D-Ribose 5-phosphate (R01057, EC 5.4.2.2). Catalysed by phosphoglucomutase: GM3708_1574.
- XTP => Xanthosine 5'-phosphate. XTP + H2O <=> Xanthosine 5'-phosphate + Diphosphate (R02720, EC 3.6.1.66). Catalysed by XTP/dITP diphosphohydrolase: GM3708_1526.
- dIDP <=> dITP. ATP + dIDP <=> ADP + dITP (R03530, EC 2.7.4.6). Catalysed by nucleoside-diphosphate kinase: GM3708_3291.
- dITP => 2'-Deoxyinosine 5'-phosphate. dITP + H2O <=> 2'-Deoxyinosine 5'-phosphate + Diphosphate (R03531, EC 3.6.1.66). Catalysed by XTP/dITP diphosphohydrolase: GM3708_1526.
- 2',3'-Cyclic AMP => 3'-AMP. 2',3'-Cyclic AMP + H2O <=> 3'-AMP (R03537, EC 3.1.4.16). Catalysed by 2',3'-cyclic-nucleotide 2'-phosphodiesterase / 3'-nucleotidase / 5'-nucleotidase: GM3708_2048.
- 3'-AMP => Adenosine. 3'-AMP + H2O <=> Adenosine + Orthophosphate (R01562, EC 3.1.3.6). Catalysed by 5'/3'-nucleotidase: GM3708_1821; 2',3'-cyclic-nucleotide 2'-phosphodiesterase / 3'-nucleotidase / 5'-nucleotidase: GM3708_2048.
- 2',3'-Cyclic GMP => Guanosine 3'-phosphate. 2',3'-Cyclic GMP + H2O <=> Guanosine 3'-phosphate (R05135, EC 3.1.4.16). Catalysed by 2',3'-cyclic-nucleotide 2'-phosphodiesterase / 3'-nucleotidase / 5'-nucleotidase: GM3708_2048.
- Guanosine 3'-phosphate => Guanosine. Guanosine 3'-phosphate + H2O <=> Guanosine + Orthophosphate (R02148, EC 3.1.3.6). Catalysed by 5'/3'-nucleotidase: GM3708_1821; 2',3'-cyclic-nucleotide 2'-phosphodiesterase / 3'-nucleotidase / 5'-nucleotidase: GM3708_2048.
- Sulfate => Adenylyl sulfate. ATP + Sulfate <=> Diphosphate + Adenylyl sulfate (R00529, EC 2.7.7.4). Catalysed by sulfate adenylyltransferase: GM3708_1715.
- Adenylyl sulfate => 3'-Phosphoadenylyl sulfate. ATP + Adenylyl sulfate <=> ADP + 3'-Phosphoadenylyl sulfate (R00509, EC 2.7.1.25). Catalysed by adenylylsulfate kinase: GM3708_2827.
- Adenylyl sulfate => P1,P4-Bis(5'-adenosyl)tetraphosphate. Adenylyl sulfate + ATP <=> Sulfate + P1,P4-Bis(5'-adenosyl)tetraphosphate (R01618, EC 2.7.7.53). Catalysed by sulfate adenylyltransferase (ADP) / ATP adenylyltransferase: GM3708_3253.

## Modules complete in this genome
- De novo purine biosynthesis, PRPP + glutamine => IMP (M00048)
- Adenine ribonucleotide biosynthesis, IMP => ADP,ATP (M00049)
- Guanine ribonucleotide biosynthesis, IMP => GDP,GTP (M00050)
- Deoxyribonucleotide biosynthesis, ADP/GDP/CDP/UDP => dATP/dGTP/dCTP/dUTP (M00053)
- PRPP biosynthesis, ribose-5P => PRPP (M00005)
